Histidine metabolism in Fructobacillus ficulneus JCM 12225
Subsystem of EMBL GEMs Fructobacillus ficulneus JCM 12225, a genome-scale metabolic model of Fructobacillus ficulneus JCM 12225. It holds 10 reactions and 12 genes.
The model file names no subsystems; reactions are grouped by the subsystem or pathway that their identifiers have in BiGG, VMH, KEGG or MetaCyc, so a group may be only a fragment of its pathway.

- ATP + Alpha-D-Ribose 5-phosphate ⇌ AMP + H+ + 5-Phospho-alpha-D-ribose 1-diphosphate in the cytosol. Phosphoribosylpyrophosphate synthetase (EC 2.7.6.1), encoded by WP_061992855.1 or WP_061993489.1.
- ATP + 5-Phospho-alpha-D-ribose 1-diphosphate → Diphosphate + 1-(5-Phosphoribosyl)-ATP in the cytosol. ATP phosphoribosyltransferase (EC 2.4.2.17), encoded by WP_083989243.1.
- H2O + 1-(5-Phosphoribosyl)-ATP → H+ + Diphosphate + 1-(5-Phosphoribosyl)-AMP in the cytosol. Phosphoribosyl-ATP pyrophosphatase (EC 3.6.1.31), encoded by WP_061993041.1 or WP_061993042.1.
- H2O + 1-(5-Phosphoribosyl)-AMP → 1-(5-Phosphoribosyl)-5-[(5-phosphoribosylamino)methylideneamino]imidazole-4-carboxamide in the cytosol. Phosphoribosyl-AMP cyclohydrolase (EC 3.5.4.19), encoded by WP_061993041.1.
- 1-(5-Phosphoribosyl)-5-[(5-phosphoribosylamino)methylideneamino]imidazole-4-carboxamide ⇌ 5-[(5-phospho-1-deoxyribulos-1-ylamino)methylideneamino]-1-(5-phosphoribosyl)imidazole-4-carboxamide in the cytosol. 1-(5-phosphoribosyl)-5-[(5-phosphoribosylamino)methylideneamino)imidazole-4-carboxamide isomerase (EC 5.3.1.16), encoded by WP_061993039.1.
- L-Glutamine + 5-[(5-phospho-1-deoxyribulos-1-ylamino)methylideneamino]-1-(5-phosphoribosyl)imidazole-4-carboxamide → 5-Amino-1-(5-Phospho-D-ribosyl)imidazole-4-carboxamide + D-erythro-1-(Imidazol-4-yl)glycerol 3-phosphate + L-Glutamate + H+ in the cytosol. Imidazole-glycerol-3-phosphate synthase (EC 4.1.3.-), encoded by WP_061993040.1 or (WP_061993038.1 and WP_061993040.1).
- D-erythro-1-(Imidazol-4-yl)glycerol 3-phosphate → H2O + 3-(Imidazol-4-yl)-2-oxopropyl phosphate in the cytosol. Imidazoleglycerol-phosphate dehydratase (EC 4.2.1.19), encoded by WP_061993037.1.
- L-Glutamate + 3-(Imidazol-4-yl)-2-oxopropyl phosphate → 2-Oxoglutarate + L-Histidinol phosphate in the cytosol. Histidinol-phosphate transaminase (EC 2.6.1.9), encoded by WP_061993043.1.
- H2O + L-Histidinol phosphate → L-Histidinol + Phosphate in the cytosol. Histidinol-phosphatase (EC 3.1.3.15), encoded by WP_061993034.1.
- H2O + L-Histidinol + 2 NAD+ → 3 H+ + L-Histidine + 2 NADH in the cytosol. Histidinol dehydrogenase (EC 1.1.1.23), encoded by WP_061993035.1.

Genes: WP_083989243.1, WP_061993035.1, WP_061993034.1, WP_061993043.1, WP_061993040.1, WP_061993038.1, WP_061993037.1, WP_061993041.1, WP_061993042.1, WP_061993039.1, WP_061992855.1, WP_061993489.1